NAD Metabolism in Lewinella cohaerens DSM 23179
Subsystem of EMBL GEMs Lewinella cohaerens DSM 23179, a genome-scale metabolic model of Lewinella cohaerens DSM 23179. It holds 6 reactions and 4 genes.
The model file names no subsystems; reactions are grouped by the subsystem or pathway that their identifiers have in BiGG, VMH, KEGG or MetaCyc, so a group may be only a fragment of its pathway.

1. Nicotinate-mononucleotide adenylyltransferase, EC 6.3.5.1
   ATP + Deamino-NAD+ + L-Glutamine + H2O => AMP + L-Glutamate + H+ + NAD+ + Diphosphate  (cytosol)
   Genes: WP_020538530.1

2. Nicotinamide ribonucleotide phosphohydrolase, EC 3.1.3.5
   H2O + NMN => Phosphate + N Ribosylnicotinamide C11H15N2O5  (cytosol)
   Genes: WP_020534306.1 or WP_020535919.1

3. Purine nucleoside phosphorylase, EC 2.4.2.1
   Phosphate + N Ribosylnicotinamide C11H15N2O5 <=> H+ + Nicotinamide + Alpha-D-Ribose 1-phosphate  (cytosol)
   Genes: WP_020536345.1

4. Nucleotide phosphatase, EC 2.4.2.1
   H+ + Nicotinate + Alpha-D-Ribose 1-phosphate => Phosphate + Nicotinate D-ribonucleoside  (cytosol)
   Genes: WP_020536345.1

5. Nicotinate D-ribonucleotide synthase (ATP), EC 2.7.1.173
   ATP + Nicotinate D-ribonucleoside => ADP + H+ + Nicotinate D-ribonucleotide  (cytosol)
   Genes: WP_020535919.1

6. 5'-nucleotidase, EC 3.1.3.5
   H2O + Nicotinate D-ribonucleotide => Phosphate + Nicotinate D-ribonucleoside  (cytosol)
   Genes: WP_020534306.1